1D-myo-inositol hexakisphosphate biosynthesis IV (Dictyostelium) in Undaria pinnatifida
Subsystem of 16bestgem Undaria pinnatifida, a genome-scale metabolic model of Undaria pinnatifida. It holds 4 reactions and 13 genes.

reaction | equation | compartment | EC | gene rule | PMID
1D-myo-inositol-3-phosphate lyase (isomerizing) | D-glucopyranose 6-phosphate => 1D-myo-inositol 3-monophosphate | cytosol | - | (UNPIN0144CG0080 and UNPIN0144CG0070) or (UNPIN0144CG0070) or (UNPIN0144CG0080) | -
RXN-10984 | D-myo-inositol (3,4,6)-trisphosphate + ATP => D-myo-inositol (1,3,4,6)-tetrakisphosphate + ADP + H+ | cytosol | - | (UNPIN1244CG0030 and UNPIN2894CG0010) or (UNPIN0039CG0190) or (UNPIN3739CG0010 and UNPIN1067CG0020) | -
ATP:1D-myo-inositol-1,3,4,6-tetrakisphosphate 5-phosphotransferase | D-myo-inositol (1,3,4,6)-tetrakisphosphate + ATP => H+ + D-myo-inositol 1,3,4,5,6-pentakisphosphate + ADP | cytosol | - | UNPIN0732CG0070 and UNPIN1205CG0040 | -
ATP:1D-myo-inositol 1,3,4,5,6-pentakisphosphate 2-phosphotransferase | ATP + D-myo-inositol 1,3,4,5,6-pentakisphosphate => ADP + phytate + H+ | cytosol | - | (UNPIN1482CG0010 and UNPIN2156CG0010 and UNPIN2469CG0020) or (UNPIN2156CG0010) or (UNPIN0364CG0150) or (UNPIN1482CG0010 and UNPIN2469CG0020) | -